D-ribose degradation in Ectocarpus siliculosus

Class: Carbohydrate metabolism. Proteins placed by automatic annotation (unreviewed entries).

Sub-pathway: D-ribose 5-phosphate from beta-D-ribopyranose
Step 2 of 2: ribokinase (EC 2.7.1.15). Genes: Esi_0018_0080 (D7FNJ4)
  D-ribose + ATP = D-ribose 5-phosphate + ADP + H(+) [RHEA:13697]
